ecYeastGEM_batch (ecModels, model): Phosphonate and phosphinate metabolism
Organism: Saccharomyces cerevisiae S288C
34 reactions and 4 genes.

1. choline phosphate cytididyltransferase (No1)
   choline phosphate + CTP + H+ + 8.3417e-06 prot_P13259 → CDP-choline + diphosphate  (cytoplasm)
   Genes: PCT1

2. phosphoethanolamine cytidyltransferase (No1)
   CTP + H+ + O-phosphoethanolamine + 0.00024155 prot_P33412 → CDP-ethanolamine + diphosphate  (cytoplasm)
   Genes: ECT1

3. ethanolaminephosphotransferase (1-16:0, 2-16:1), ER membrane (No1)
   diglyceride (1-16:0, 2-16:1) [endoplasmic reticulum membrane] + CDP-ethanolamine [endoplasmic reticulum membrane] + 0.0046975 prot_P22140 [cytoplasm] → H+ [endoplasmic reticulum membrane] + CMP [endoplasmic reticulum membrane] + phosphatidylethanolamine (1-16:0, 2-16:1) [endoplasmic reticulum membrane]
   Genes: EPT1

4. ethanolaminephosphotransferase (1-16:1, 2-16:1), ER membrane (No1)
   diglyceride (1-16:1, 2-16:1) [endoplasmic reticulum membrane] + CDP-ethanolamine [endoplasmic reticulum membrane] + 0.0046975 prot_P22140 [cytoplasm] → H+ [endoplasmic reticulum membrane] + CMP [endoplasmic reticulum membrane] + phosphatidylethanolamine (1-16:1, 2-16:1) [endoplasmic reticulum membrane]
   Genes: EPT1

5. ethanolaminephosphotransferase (1-18:0, 2-16:1), ER membrane (No1)
   diglyceride (1-18:0, 2-16:1) [endoplasmic reticulum membrane] + CDP-ethanolamine [endoplasmic reticulum membrane] + 0.0046975 prot_P22140 [cytoplasm] → H+ [endoplasmic reticulum membrane] + CMP [endoplasmic reticulum membrane] + phosphatidylethanolamine (1-18:0, 2-16:1) [endoplasmic reticulum membrane]
   Genes: EPT1

6. ethanolaminephosphotransferase (1-18:1, 2-16:1), ER membrane (No1)
   diglyceride (1-18:1, 2-16:1) [endoplasmic reticulum membrane] + CDP-ethanolamine [endoplasmic reticulum membrane] + 0.0046975 prot_P22140 [cytoplasm] → H+ [endoplasmic reticulum membrane] + CMP [endoplasmic reticulum membrane] + phosphatidylethanolamine (1-18:1, 2-16:1) [endoplasmic reticulum membrane]
   Genes: EPT1

7. ethanolaminephosphotransferase (1-16:0, 2-18:1), ER membrane (No1)
   diglyceride (1-16:0, 2-18:1) [endoplasmic reticulum membrane] + CDP-ethanolamine [endoplasmic reticulum membrane] + 0.0046975 prot_P22140 [cytoplasm] → H+ [endoplasmic reticulum membrane] + CMP [endoplasmic reticulum membrane] + phosphatidylethanolamine (1-16:0, 2-18:1) [endoplasmic reticulum membrane]
   Genes: EPT1

8. ethanolaminephosphotransferase (1-16:1, 2-18:1), ER membrane (No1)
   diglyceride (1-16:1, 2-18:1) [endoplasmic reticulum membrane] + CDP-ethanolamine [endoplasmic reticulum membrane] + 0.0046975 prot_P22140 [cytoplasm] → H+ [endoplasmic reticulum membrane] + CMP [endoplasmic reticulum membrane] + phosphatidylethanolamine (1-16:1, 2-18:1) [endoplasmic reticulum membrane]
   Genes: EPT1

9. ethanolaminephosphotransferase (1-18:0, 2-18:1), ER membrane (No1)
   diglyceride (1-18:0, 2-18:1) [endoplasmic reticulum membrane] + CDP-ethanolamine [endoplasmic reticulum membrane] + 0.0046975 prot_P22140 [cytoplasm] → H+ [endoplasmic reticulum membrane] + CMP [endoplasmic reticulum membrane] + phosphatidylethanolamine (1-18:0, 2-18:1) [endoplasmic reticulum membrane]
   Genes: EPT1

10. ethanolaminephosphotransferase (1-18:1, 2-18:1), ER membrane (No1)
   diglyceride (1-18:1, 2-18:1) [endoplasmic reticulum membrane] + CDP-ethanolamine [endoplasmic reticulum membrane] + 0.0046975 prot_P22140 [cytoplasm] → H+ [endoplasmic reticulum membrane] + CMP [endoplasmic reticulum membrane] + phosphatidylethanolamine (1-18:1, 2-18:1) [endoplasmic reticulum membrane]
   Genes: EPT1

11. cholinephosphotransferase (1-16:0, 2-16:1), ER membrane (arm)
   diglyceride (1-16:0, 2-16:1) + CDP-choline → pmet_r_2528  (endoplasmic reticulum membrane)
   Genes: EPT1 or CPT1

12. cholinephosphotransferase (1-16:0, 2-16:1), ER membrane (No1)
   0.0046975 prot_P22140 [cytoplasm] + pmet_r_2528 [endoplasmic reticulum membrane] → H+ [endoplasmic reticulum membrane] + CMP [endoplasmic reticulum membrane] + phosphatidylcholine (1-16:0, 2-16:1) [endoplasmic reticulum membrane]
   Genes: EPT1

13. cholinephosphotransferase (1-16:0, 2-16:1), ER membrane (No2)
   pmet_r_2528 [endoplasmic reticulum membrane] + 0.99562 prot_P17898 [cytoplasm] → H+ [endoplasmic reticulum membrane] + CMP [endoplasmic reticulum membrane] + phosphatidylcholine (1-16:0, 2-16:1) [endoplasmic reticulum membrane]
   Genes: CPT1

14. cholinephosphotransferase (1-16:1, 2-16:1), ER membrane (arm)
   diglyceride (1-16:1, 2-16:1) + CDP-choline → pmet_r_2529  (endoplasmic reticulum membrane)
   Genes: EPT1 or CPT1

15. cholinephosphotransferase (1-16:1, 2-16:1), ER membrane (No1)
   0.0046975 prot_P22140 [cytoplasm] + pmet_r_2529 [endoplasmic reticulum membrane] → H+ [endoplasmic reticulum membrane] + CMP [endoplasmic reticulum membrane] + phosphatidylcholine (1-16:1, 2-16:1) [endoplasmic reticulum membrane]
   Genes: EPT1

16. cholinephosphotransferase (1-16:1, 2-16:1), ER membrane (No2)
   0.99562 prot_P17898 [cytoplasm] + pmet_r_2529 [endoplasmic reticulum membrane] → H+ [endoplasmic reticulum membrane] + CMP [endoplasmic reticulum membrane] + phosphatidylcholine (1-16:1, 2-16:1) [endoplasmic reticulum membrane]
   Genes: CPT1

17. cholinephosphotransferase (1-18:0, 2-16:1), ER membrane (arm)
   diglyceride (1-18:0, 2-16:1) + CDP-choline → pmet_r_2530  (endoplasmic reticulum membrane)
   Genes: EPT1 or CPT1

18. cholinephosphotransferase (1-18:0, 2-16:1), ER membrane (No1)
   0.0046975 prot_P22140 [cytoplasm] + pmet_r_2530 [endoplasmic reticulum membrane] → H+ [endoplasmic reticulum membrane] + CMP [endoplasmic reticulum membrane] + phosphatidylcholine (1-18:0, 2-16:1) [endoplasmic reticulum membrane]
   Genes: EPT1

19. cholinephosphotransferase (1-18:0, 2-16:1), ER membrane (No2)
   0.99562 prot_P17898 [cytoplasm] + pmet_r_2530 [endoplasmic reticulum membrane] → H+ [endoplasmic reticulum membrane] + CMP [endoplasmic reticulum membrane] + phosphatidylcholine (1-18:0, 2-16:1) [endoplasmic reticulum membrane]
   Genes: CPT1

20. cholinephosphotransferase (1-18:1, 2-16:1), ER membrane (arm)
   diglyceride (1-18:1, 2-16:1) + CDP-choline → pmet_r_2531  (endoplasmic reticulum membrane)
   Genes: EPT1 or CPT1

21. cholinephosphotransferase (1-18:1, 2-16:1), ER membrane (No1)
   0.0046975 prot_P22140 [cytoplasm] + pmet_r_2531 [endoplasmic reticulum membrane] → H+ [endoplasmic reticulum membrane] + CMP [endoplasmic reticulum membrane] + phosphatidylcholine (1-18:1, 2-16:1) [endoplasmic reticulum membrane]
   Genes: EPT1

22. cholinephosphotransferase (1-18:1, 2-16:1), ER membrane (No2)
   0.99562 prot_P17898 [cytoplasm] + pmet_r_2531 [endoplasmic reticulum membrane] → H+ [endoplasmic reticulum membrane] + CMP [endoplasmic reticulum membrane] + phosphatidylcholine (1-18:1, 2-16:1) [endoplasmic reticulum membrane]
   Genes: CPT1

23. cholinephosphotransferase (1-16:0, 2-18:1), ER membrane (arm)
   diglyceride (1-16:0, 2-18:1) + CDP-choline → pmet_r_2532  (endoplasmic reticulum membrane)
   Genes: EPT1 or CPT1

24. cholinephosphotransferase (1-16:0, 2-18:1), ER membrane (No1)
   0.0046975 prot_P22140 [cytoplasm] + pmet_r_2532 [endoplasmic reticulum membrane] → H+ [endoplasmic reticulum membrane] + CMP [endoplasmic reticulum membrane] + phosphatidylcholine (1-16:0, 2-18:1) [endoplasmic reticulum membrane]
   Genes: EPT1

25. cholinephosphotransferase (1-16:0, 2-18:1), ER membrane (No2)
   0.99562 prot_P17898 [cytoplasm] + pmet_r_2532 [endoplasmic reticulum membrane] → H+ [endoplasmic reticulum membrane] + CMP [endoplasmic reticulum membrane] + phosphatidylcholine (1-16:0, 2-18:1) [endoplasmic reticulum membrane]
   Genes: CPT1

26. cholinephosphotransferase (1-16:1, 2-18:1), ER membrane (arm)
   diglyceride (1-16:1, 2-18:1) + CDP-choline → pmet_r_2533  (endoplasmic reticulum membrane)
   Genes: EPT1 or CPT1

27. cholinephosphotransferase (1-16:1, 2-18:1), ER membrane (No1)
   0.0046975 prot_P22140 [cytoplasm] + pmet_r_2533 [endoplasmic reticulum membrane] → H+ [endoplasmic reticulum membrane] + CMP [endoplasmic reticulum membrane] + phosphatidylcholine (1-16:1, 2-18:1) [endoplasmic reticulum membrane]
   Genes: EPT1

28. cholinephosphotransferase (1-16:1, 2-18:1), ER membrane (No2)
   0.99562 prot_P17898 [cytoplasm] + pmet_r_2533 [endoplasmic reticulum membrane] → H+ [endoplasmic reticulum membrane] + CMP [endoplasmic reticulum membrane] + phosphatidylcholine (1-16:1, 2-18:1) [endoplasmic reticulum membrane]
   Genes: CPT1

29. cholinephosphotransferase (1-18:0, 2-18:1), ER membrane (arm)
   diglyceride (1-18:0, 2-18:1) + CDP-choline → pmet_r_2534  (endoplasmic reticulum membrane)
   Genes: EPT1 or CPT1

30. cholinephosphotransferase (1-18:0, 2-18:1), ER membrane (No1)
   0.0046975 prot_P22140 [cytoplasm] + pmet_r_2534 [endoplasmic reticulum membrane] → H+ [endoplasmic reticulum membrane] + CMP [endoplasmic reticulum membrane] + phosphatidylcholine (1-18:0, 2-18:1) [endoplasmic reticulum membrane]
   Genes: EPT1

31. cholinephosphotransferase (1-18:0, 2-18:1), ER membrane (No2)
   0.99562 prot_P17898 [cytoplasm] + pmet_r_2534 [endoplasmic reticulum membrane] → H+ [endoplasmic reticulum membrane] + CMP [endoplasmic reticulum membrane] + phosphatidylcholine (1-18:0, 2-18:1) [endoplasmic reticulum membrane]
   Genes: CPT1

32. cholinephosphotransferase (1-18:1, 2-18:1), ER membrane (arm)
   diglyceride (1-18:1, 2-18:1) + CDP-choline → pmet_r_2535  (endoplasmic reticulum membrane)
   Genes: EPT1 or CPT1

33. cholinephosphotransferase (1-18:1, 2-18:1), ER membrane (No1)
   0.0046975 prot_P22140 [cytoplasm] + pmet_r_2535 [endoplasmic reticulum membrane] → H+ [endoplasmic reticulum membrane] + CMP [endoplasmic reticulum membrane] + phosphatidylcholine (1-18:1, 2-18:1) [endoplasmic reticulum membrane]
   Genes: EPT1

34. cholinephosphotransferase (1-18:1, 2-18:1), ER membrane (No2)
   0.99562 prot_P17898 [cytoplasm] + pmet_r_2535 [endoplasmic reticulum membrane] → H+ [endoplasmic reticulum membrane] + CMP [endoplasmic reticulum membrane] + phosphatidylcholine (1-18:1, 2-18:1) [endoplasmic reticulum membrane]
   Genes: CPT1